One subsystem of EMBL GEMs Tolypothrix bouteillei VB521301, a genome-scale metabolic model of Tolypothrix bouteillei VB521301: 40 reactions and 47 genes.
The model file names no subsystems; reactions are grouped by the subsystem or pathway that their identifiers have in BiGG, VMH, KEGG or MetaCyc, so a group may be only a fragment of its pathway.

1. Calcium (Ca+2) transport out via proton antiport (periplasm)
   Calcium [cytosol] + H+ [periplasm] => H+ [cytosol] + Calcium [periplasm]
   Genes: WP_038075444.1

2. Chloride transport out via proton antiport (2:1) (periplasm)
   H+ [cytosol] + 2 Chloride [periplasm] => 2 Chloride [cytosol] + H+ [periplasm]
   Genes: WP_038071845.1 or WP_038076698.1 or WP_082051550.1

3. Cuprous Oxidase (Cu+1), EC 1.16.3
   4 Cu+ + 4 H+ + O2 => 4 Cu2+ + 2 H2O  (periplasm)
   Genes: WP_050046732.1 or WP_082051879.1

4. Copper transport in via permease (no H+)
   Cu2+ [periplasm] => Cu2+ [cytosol]
   Genes: WP_038089301.1

5. Copper (Cu+2) ABC transporter (periplasm), EC 3.6.3.4
   ATP [cytosol] + Cu2+ [cytosol] + H2O [cytosol] => ADP [cytosol] + H+ [cytosol] + Phosphate [cytosol] + Cu2+ [periplasm]
   Genes: WP_038079359.1 or WP_050046303.1

6. Glycosyl transferase
   Enterochelin + UDPglucose => H+ + UDP + Enterobactin monoglycosylated  (cytosol)

7. Glycosyl transferase
   UDPglucose + Enterobactin monoglycosylated => H+ + UDP + Salmochelin-S4  (cytosol)

8. FMNH2-dependent monooxygenase, EC 1.14.14.5
   Reduced FMN + Isethionic acid + O2 => FMN + Glycolaldehyde + H+ + H2O + Sulfite  (cytosol)
   Genes: WP_038084761.1

9. FMNH2-dependent monooxygenase (methanesulfonate), EC 1.14.14.5
   Reduced FMN + Methanesulfonate + O2 => Formaldehyde + FMN + H+ + H2O + Sulfite  (cytosol)
   Genes: WP_038084761.1

10. FMNH2-dependent monooxygenase (ethanesulfonate)
   Ethanesulfonate + Reduced FMN + O2 => Acetaldehyde + FMN + H+ + H2O + Sulfite  (cytosol)
   Genes: WP_038084761.1

11. FMNH2-dependent monooxygenase (butanesulfonate), EC 1.14.14.5
   Butanesulfonate + Reduced FMN + O2 => Butanal + FMN + H+ + H2O + Sulfite  (cytosol)
   Genes: WP_038084761.1

12. FMNH2-dependent monooxygenase (sulfoacetate)
   Reduced FMN + O2 + Sulfoacetate => FMN + Glyoxylate + H+ + H2O + Sulfite  (cytosol)
   Genes: WP_038084761.1

13. Iron (II) transport via ABC system (periplasm)
   ATP [cytosol] + H2O [cytosol] + Fe2+ [periplasm] => ADP [cytosol] + Fe2+ [cytosol] + H+ [cytosol] + Phosphate [cytosol]
   Genes: WP_038077775.1 or WP_038085954.1 or WP_072040839.1

14. Iron (+2) transport in via permease (no H+)
   Fe2+ [periplasm] => Fe2+ [cytosol]
   Genes: WP_038089301.1

15. Enterochelin transport (secretion periplasm)
   Enterochelin [periplasm] + H+ [periplasm] => H+ [cytosol] + Enterochelin [extracellular space]
   Genes: WP_038081054.1

16. Ferroxidase, EC 1.16.3.1
   4 Fe2+ + 4 H+ + O2 => 4 Fe3+ + 2 H2O  (periplasm)
   Genes: WP_050046732.1 or WP_082051879.1

17. Magnesium (Mg+2) ABC transporter (ubtake, periplasm), EC 3.6.3.2
   ATP [cytosol] + H2O [cytosol] + Magnesium [periplasm] => ADP [cytosol] + H+ [cytosol] + Magnesium [cytosol] + Phosphate [cytosol]
   Genes: WP_038071669.1 or WP_038091863.1 or WP_050045917.1

18. Molybdate transport via ABC system (periplasm), EC 3.6.3.29
   ATP [cytosol] + H2O [cytosol] + Molybdate [periplasm] => ADP [cytosol] + H+ [cytosol] + Molybdate [cytosol] + Phosphate [cytosol]
   Genes: WP_038077658.1 and WP_038088407.1

19. Nitrious oxide transport (diffusion)
   Nitrous oxide [periplasm] <=> Nitrous oxide [cytosol]
   Genes: none (spontaneous)

20. Sodium transport out via proton antiport (cytoplasm to periplasm)
   Sodium [cytosol] + H+ [periplasm] => H+ [cytosol] + Sodium [periplasm]
   Genes: WP_038077252.1 or WP_038080250.1 or WP_038081532.1 or WP_038083934.1 or WP_050045258.1 or WP_082051722.1

21. Ammonia reversible transport (periplasm)
   Ammonium [periplasm] <=> Ammonium [cytosol]
   Genes: none (spontaneous)

22. Nickle (Ni+2) ABC transporter (periplasm), EC 3.6.3.24
   ATP [cytosol] + H2O [cytosol] + Nickel [cytosol] => ADP [cytosol] + H+ [cytosol] + Phosphate [cytosol] + Nickel [periplasm]
   Genes: WP_050046303.1

23. Nickle (Ni+2) transport out via proton antiport (periplasm)
   Nickel [cytosol] + H+ [periplasm] => H+ [cytosol] + Nickel [periplasm]
   Genes: WP_038084127.1 or WP_050046425.1

24. O2 transport via diffusion (periplasm)
   O2 [periplasm] <=> O2 [cytosol]
   Genes: none (spontaneous)

25. Phosphate transport via ABC system (uptake, periplasm), EC 3.6.3.27
   ATP [cytosol] + H2O [cytosol] + Phosphate [periplasm] => ADP [cytosol] + H+ [cytosol] + 2 Phosphate [cytosol]
   Genes: (WP_038082642.1 and WP_038084773.1 and WP_038084776.1 and WP_050046365.1) or (WP_038084772.1 and WP_038084773.1 and WP_038084776.1 and WP_050046365.1) or (WP_038089128.1 and WP_038089131.1 and WP_038089133.1 and WP_038089136.1)

26. Salmochelin S4 transport secretion periplasm
   H+ [periplasm] + Salmochelin-S4 [periplasm] => H+ [cytosol] + Salmochelin-S4 [extracellular space]

27. Sulfate transport via ABC system (periplasm), EC 3.6.3.25
   ATP [cytosol] + H2O [cytosol] + Sulfate [periplasm] => ADP [cytosol] + H+ [cytosol] + Phosphate [cytosol] + Sulfate [cytosol]
   Genes: WP_038076272.1 and WP_038079452.1 and WP_038079456.1 and WP_050046438.1

28. Cadmium (Cd+2) ABC transporter (periplasm), EC 3.6.3.46
   ATP [cytosol] + Cadmium [cytosol] + H2O [cytosol] => ADP [cytosol] + H+ [cytosol] + Phosphate [cytosol] + Cadmium [periplasm]
   Genes: WP_050046303.1

29. Cadmium (+2) transport in via permease (no H+)
   Cadmium [periplasm] => Cadmium [cytosol]
   Genes: WP_038089301.1

30. Cadmium (Cd+2) transport out via proton antiport (periplasm)
   Cadmium [cytosol] + H+ [periplasm] => H+ [cytosol] + Cadmium [periplasm]
   Genes: WP_038084127.1 or WP_050046425.1

31. Cobalt (Co+2) ABC transporter (periplasm)
   ATP [cytosol] + Co2+ [cytosol] + H2O [cytosol] => ADP [cytosol] + H+ [cytosol] + Phosphate [cytosol] + Co2+ [periplasm]
   Genes: WP_038076619.1 or WP_050046303.1

32. Cobalt transport in via permease (no H+)
   Co2+ [periplasm] => Co2+ [cytosol]
   Genes: WP_038089301.1

33. Cobalt (Co+2) transport out via proton antiport (periplasm)
   Co2+ [cytosol] + H+ [periplasm] => H+ [cytosol] + Co2+ [periplasm]
   Genes: WP_038084127.1 or WP_050046425.1

34. Potassium transport in via proton symport (periplasm)
   H+ [periplasm] + Potassium [periplasm] => H+ [cytosol] + Potassium [cytosol]
   Genes: WP_038077315.1 or WP_038077401.1 or (WP_038078824.1 and WP_038089471.1 and WP_038089475.1)

35. Potassium transport out via proton antiport (periplasm)
   Potassium [cytosol] + H+ [periplasm] => H+ [cytosol] + Potassium [periplasm]
   Genes: WP_038086992.1

36. Manganese (Mn+2) transport out via proton antiport (periplasm)
   Mn2+ [cytosol] + H+ [periplasm] => H+ [cytosol] + Mn2+ [periplasm]
   Genes: WP_038084127.1 or WP_050046425.1

37. Manganese transport in via permease (no H+)
   Mn2+ [periplasm] => Mn2+ [cytosol]
   Genes: WP_038089301.1

38. Zinc (Zn+2) ABC transporter, efflux (periplasm), EC 3.6.3.5
   ATP [cytosol] + H2O [cytosol] + Zinc [cytosol] => ADP [cytosol] + H+ [cytosol] + Phosphate [cytosol] + Zinc [periplasm]
   Genes: WP_050046303.1

39. Zinc transport in via permease (no H+)
   Zinc [periplasm] => Zinc [cytosol]
   Genes: WP_038089301.1

40. Zinc (Zn+2) transport out via proton antiport (periplasm)
   Zinc [cytosol] + H+ [periplasm] => H+ [cytosol] + Zinc [periplasm]
   Genes: WP_038084127.1 or WP_050046425.1

Subsystem: Inorganic Ion Transport and Metabolism